DNA damage response > DNA damage sensing and signalling > DNA damage checkpoint activation > 9-1-1 DNA damage sensor complex > component RAD1-LIKE
Asparagus officinalis, MapMan bin assignment (PLAZA 5.0)

Identifier: 14.1.3.2.2
Parent bin: DNA damage response > DNA damage sensing and signalling > DNA damage checkpoint activation > 9-1-1 DNA damage sensor complex

Genes assigned to this bin (1):
- evm.TU.AsparagusV1_01.1256.V1.1
